# Photosynthesis > CAM/C4 photosynthesis > NAD-dependent malate dehydrogenase

Organism: Manihot esculenta
Source: MapMan bin assignment (MapMan store resource 540)

Genes assigned to this bin (5):
- LOC110601852 (malate dehydrogenase)
- LOC110616328 (malate dehydrogenase, cytoplasmic)
- LOC110616095 (malate dehydrogenase)
- LOC110612281 (malate dehydrogenase, cytoplasmic)
- LOC110629152 (malate dehydrogenase, cytoplasmic)

Identifier: 1.4.2
Parent bin: Photosynthesis > CAM/C4 photosynthesis
